Organism: Platysternon megacephalum. Proteins placed by automatic annotation (unreviewed entries).

Sub-pathway: S-adenosylmethioninamine from S-adenosyl-L-methionine
Step 1 of 1: adenosylmethionine decarboxylase (EC 4.1.1.50). Genes: DR999_PMT23392 (A0A4D9DCG5), DR999_PMT02211 (A0A4D9EV12)
  S-adenosyl-L-methionine + H(+) = S-adenosyl 3-(methylsulfanyl)propylamine + CO2 [RHEA:15981]

Pathway: S-adenosylmethioninamine biosynthesis (amine and polyamine biosynthesis) in Platysternon megacephalum.
